# rtn4rl2
Organism: Xenopus tropicalis

Ligands in cell-cell communication lists:
1. adgrb1: listed by ConnectomeDB2025; inferred from the human pair; PMID 30477585
2. mag: listed by ConnectomeDB2025; inferred from the human pair; PMID 15673660